L-histidine biosynthesis in Albidovulum inexpectatum

Class: Amino-acid biosynthesis. Proteins placed by automatic annotation (unreviewed entries).

Sub-pathway: L-histidine from 5-phospho-alpha-D-ribose 1-diphosphate
Step 1 of 9: ATP phosphoribosyltransferase (EC 2.4.2.17). Genes: LV82_02461 (A0A2S5JEI0)
  1-(5-phospho-beta-D-ribosyl)-ATP + diphosphate = 5-phospho-alpha-D-ribose 1-diphosphate + ATP [RHEA:18473]
Step 2 of 9: phosphoribosyl-ATP diphosphatase (EC 3.6.1.31). Genes: hisE (LV82_02764, A0A2S5JDQ4)
  1-(5-phospho-beta-D-ribosyl)-ATP + H2O = 1-(5-phospho-beta-D-ribosyl)-5'-AMP + diphosphate + H(+) [RHEA:22828]
Step 3 of 9: phosphoribosyl-AMP cyclohydrolase (EC 3.5.4.19); phosphoribosyl-ATP diphosphatase (EC 3.6.1.31). Genes: hisI (LV82_00676, A0A2S5JJB5)
  1-(5-phospho-beta-D-ribosyl)-5'-AMP + H2O = 1-(5-phospho-beta-D-ribosyl)-5-[(5-phospho-beta-D-ribosylamino)methylideneamino]imidazole-4-carboxamide [RHEA:20049]
  1-(5-phospho-beta-D-ribosyl)-ATP + H2O = 1-(5-phospho-beta-D-ribosyl)-5'-AMP + diphosphate + H(+) [RHEA:22828]
Step 4 of 9: 1-(5-phosphoribosyl)-5-[(5-phosphoribosylamino)methylideneamino]imidazole-4-carboxamide isomerase (EC 5.3.1.16). Genes: hisA (LV82_02762, A0A2S5JDU3)
  1-(5-phospho-beta-D-ribosyl)-5-[(5-phospho-beta-D-ribosylamino)methylideneamino]imidazole-4-carboxamide = 5-[(5-phospho-1-deoxy-D-ribulos-1-ylimino)methylamino]-1-(5-phospho-beta-D-ribosyl)imidazole-4-carboxamide [RHEA:15469]
Step 5 of 9: imidazole glycerol-phosphate synthase (EC 4.3.2.10). Genes: hisF (LV82_02763, A0A2S5JDL8)
  5-[(5-phospho-1-deoxy-D-ribulos-1-ylimino)methylamino]-1-(5-phospho-beta-D-ribosyl)imidazole-4-carboxamide + L-glutamine = D-erythro-1-(imidazol-4-yl)glycerol 3-phosphate + 5-amino-1-(5-phospho-beta-D-ribosyl)imidazole-4-carboxamide + L-glutamate + H(+) [RHEA:24793]
Step 5 of 9: imidazole glycerol-phosphate synthase (EC 4.3.2.10); glutaminase (EC 3.5.1.2). Genes: hisH (LV82_01148, A0A2S5JI44)
  5-[(5-phospho-1-deoxy-D-ribulos-1-ylimino)methylamino]-1-(5-phospho-beta-D-ribosyl)imidazole-4-carboxamide + L-glutamine = D-erythro-1-(imidazol-4-yl)glycerol 3-phosphate + 5-amino-1-(5-phospho-beta-D-ribosyl)imidazole-4-carboxamide + L-glutamate + H(+) [RHEA:24793]
  L-glutamine + H2O = L-glutamate + NH4(+) [RHEA:15889]
Step 6 of 9: imidazoleglycerol-phosphate dehydratase (EC 4.2.1.19). Genes: hisB (LV82_01149, A0A2S5JI51)
  D-erythro-1-(imidazol-4-yl)glycerol 3-phosphate = 3-(imidazol-4-yl)-2-oxopropyl phosphate + H2O [RHEA:11040]
Step 7 of 9: histidinol-phosphate transaminase (EC 2.6.1.9). Genes: hisC (LV82_02457, A0A2S5JET2)
  L-histidinol phosphate + 2-oxoglutarate = 3-(imidazol-4-yl)-2-oxopropyl phosphate + L-glutamate [RHEA:23744]
Step 8 of 9: histidinol-phosphatase (EC 3.1.3.15). Genes: LV82_02127 (A0A2S5JFI4)
  L-histidinol phosphate + H2O = L-histidinol + phosphate [RHEA:14465]
Step 9 of 9: histidinol dehydrogenase (EC 1.1.1.23). Genes: hisD (LV82_02412, A0A2S5JEA5)
  L-histidinol + 2 NAD(+) + H2O = L-histidine + 2 NADH + 3 H(+) [RHEA:20641]
